One subsystem of EMBL GEMs Bacillus ginsengihumi J57, a genome-scale metabolic model of Bacillus ginsengihumi J57: 3 reactions and 2 genes.
The model file names no subsystems; reactions are grouped by the subsystem or pathway that their identifiers have in BiGG, VMH, KEGG or MetaCyc, so a group may be only a fragment of its pathway.

reaction | equation | compartment | EC | gene rule | PMID
Ribitol transport in via proton symporter | H+ [extracellular space] + Ribitol [extracellular space] => H+ [cytosol] + Ribitol [cytosol] | several | - | WP_035349361.1 | -
Ribitol dehydrogenase | Nicotinamide adenine dinucleotide + Ribitol <=> H+ + Nicotinamide adenine dinucleotide - reduced + D-Ribulose | cytosol | 1.1.1.56 | - | -
RBK Dr | ATP + D-Ribulose => ADP + H+ + D-Ribulose 5-phosphate | cytosol | 2.7.1.16, 2.7.1.47 | WP_025730481.1 | -

Genes: WP_025730481.1, WP_035349361.1

Subsystem: Pentose and glucuronate interconversions